Organism: Paenibacillus lentus. Proteins placed by automatic annotation (unreviewed entries).

Sub-pathway: sn-glycerol 3-phosphate from glycerol
Step 1 of 1: glycerol kinase (EC 2.7.1.30). Genes: glpK (EIM92_20990, A0A3Q8S685)
  glycerol + ATP = sn-glycerol 3-phosphate + ADP + H(+) [RHEA:21644]

Sub-pathway: glycerone phosphate from sn-glycerol 3-phosphate (anaerobic route)
Step 1 of 1: glycerol-3-phosphate dehydrogenase (EC 1.1.5.3). Genes: EIM92_04935 (A0A3Q8S3Z5)
  a quinone + sn-glycerol 3-phosphate = dihydroxyacetone phosphate + a quinol [RHEA:18977]

Pathway: glycerol degradation via glycerol kinase pathway (polyol metabolism) in Paenibacillus lentus.
